Organism: Rattus norvegicus (translated from human by orthology)
Evidence: text mining, prediction, high-throughput screens or automatic expansion of pathway diagrams; not curated as such by hand

Text-mined or predicted regulation:
- Phosphorylation at Ser569 by Kat2a [Sparser; PMID 25566433]; Ins1 [Sparser; PMID 23430617]; A0A8I6G4B8 [Sparser; PMID 23430617]

Target: Ppargc1a
Identifier: Q9QYK2
Protein name: Peroxisome proliferator-activated receptor gamma coactivator 1-alpha